Organism: Cladophialophora carrionii. Proteins placed by automatic annotation (unreviewed entries).

Sub-pathway: L-ornithine and urea from L-arginine
Step 1 of 1: arginase (EC 3.5.3.1). Genes: CLCR_03581 (A0A1C1CGX0)
  L-arginine + H2O = urea + L-ornithine [RHEA:20569]

Pathway: urea cycle (nitrogen metabolism) in Cladophialophora carrionii.
